Heparin biosynthesis in Cercocebus atys

Class: Glycan metabolism. Proteins placed by automatic annotation (unreviewed entries).

Member: heparosan-N-sulfate-glucuronate 5-epimerase (EC 5.1.3.17). Genes: ENSCATG00000035030.1 (A0A2K5MCC4)
  [heparosan-N-sulfate](n) = [heparan-N-sulfate](n) [RHEA:20197]
Member: [heparan sulfate]-glucosamine N-sulfotransferase (EC 2.8.2.8). Genes: ENSCATG00000030241.1 (A0A2K5LGP6)
  alpha-D-glucosaminyl-[heparan sulfate](n) + 3'-phosphoadenylyl sulfate = N-sulfo-alpha-D-glucosaminyl-[heparan sulfate](n) + adenosine 3',5'-bisphosphate + 2 H(+) [RHEA:21980]
Other members. Genes: ENSCATG00000032269.1 (A0A2K5LUT4), ENSCATG00000037242.1 (A0A2K5MRU1), ENSCATG00000041328.1 (A0A2K5NHZ7)
